Enzyme classification > EC_4 lyases
Beta vulgaris subsp. vulgaris, MapMan bin assignment (MapMan store resource 534)

Identifier: 50.4
Parent bin: Enzyme classification
Child terms with annotated genes: Enzyme classification > EC_4 lyases > EC_4.2 carbon-oxygen lyase (7); Enzyme classification > EC_4 lyases > EC_4.3 carbon-nitrogen lyase (9); Enzyme classification > EC_4 lyases > EC_4.4 carbon-sulfur lyase (2)

Enzyme classification > EC_4 lyases > EC_4.2 carbon-oxygen lyase (7):
- bv4_092540_frad
- bv6_129140_qucz
- bv6_140070_npqe
- bv7_160370_qrnk
- bv7_167180_snhs
- bv8_200230_sgns
- bv_011670_tram

Enzyme classification > EC_4 lyases > EC_4.3 carbon-nitrogen lyase (9):
- bv3_057570_oter
- bv3_062580_ckmc
- bv3_062590_rysw
- bv5_104950_spke
- bv6_152190_tjqs
- bv6_152200_zayr
- bv7_171350_paia
- bv7_173920_genx
- bv_004960_nftt

Enzyme classification > EC_4 lyases > EC_4.4 carbon-sulfur lyase (2):
bv5_101660_duji bv2_047390_ygze
